# Sulfur metabolism - Bradyrhizobium canariense
KEGG pathway bcan00920
Organism: Bradyrhizobium canariense (Prokaryotes > Bacteria > Alphaproteobacteria > Bradyrhizobium)
Derived from the reference map by orthology, which does not show that the pathway is active here.
Class: Metabolism > Energy metabolism

Sulfur is an essential element for life and the metabolism of organic sulfur compounds plays an important role in the global sulfur cycle. Sulfur occurs in various oxidation states ranging from +6 in sulfate to -2 in sulfide (H2S). Sulfate reduction can occur in both an energy consuming assimilatory pathway and an energy producing dissimilatory pathway. The assimilatory pathway, which is found in a wide range of organisms, produces reduced sulfur compounds for the biosynthesis of S-containing amino acids and does not lead to direct excretion of sulfide. In the dissimilatory pathway, which is restricted to obligatory anaerobic bacterial and archaeal lineages, sulfate (or sulfur) is the terminal electron acceptor of the respiratory chain producing large quantities of inorganic sulfide. Both pathways start from the activation of sulfate by reaction with ATP to form adenylyl sulfate (APS). In the assimilatory pathway APS is converted to 3'-phosphoadenylyl sulfate (PAPS) and then reduced to sulfite, and sulfite is further reduced to sulfide by the assimilatory sulfite reductase. In the dissimilatory pathway APS is directly reduced to sulfite, and sulfite is further reduced to sulfide by the dissimilatory sulfite reductase. The capacity for oxidation of sulfur is quite widespread among bacteria and archaea, comprising phototrophs and chemolithoautotrophs. The SOX (sulfur-oxidation) system is a well-known sulfur oxidation pathway and is found in both photosynthetic and non-photosynthetic sulfur-oxidizing bacteria. Green sulfur bacteria and purple sulfur bacteria carry out anoxygenic photosynthesis with reduced sulfur compounds such as sulfide and elemental sulfur, as well as thiosulfate (in some species with the SOX system), as the electron donor for photoautotrophic growth. In some chemolithoautotrophic sulfur oxidizers (such as Thiobacillus denitrificans), it has been suggested that dissimilatory sulfur reduction enzymes operate in the reverse direction, forming a sulfur oxidation pathway from sulfite to APS and then to sulfate.

## Assimilatory sulfate reduction, sulfate => H2S (module M00176, complete in this genome)
1) Sulfate <=> Adenylyl sulfate. ATP + Sulfate <=> Diphosphate + Adenylyl sulfate (R00529, EC 2.7.7.4). Catalysed by bifunctional enzyme CysN/CysC: cysC (BcanWSM471_06170), cysN (BcanWSM471_26655); sulfate adenylyltransferase subunit 2: BcanWSM471_06175, cysD (BcanWSM471_26650).
2) Adenylyl sulfate => 3'-Phosphoadenylyl sulfate. ATP + Adenylyl sulfate <=> ADP + 3'-Phosphoadenylyl sulfate (R00509, EC 2.7.1.25). Catalysed by bifunctional enzyme CysN/CysC: cysC, cysN.
3) 3'-Phosphoadenylyl sulfate => Sulfite. Thioredoxin + 3'-Phosphoadenylyl sulfate <=> Thioredoxin disulfide + Sulfite + Adenosine 3',5'-bisphosphate (R02021, EC 1.8.4.8). Catalysed by phosphoadenosine phosphosulfate reductase: BcanWSM471_06200.
4) Sulfite <=> Hydrogen sulfide. Hydrogen sulfide + 3 NADP+ + 3 H2O <=> Sulfite + 3 NADPH + 3 H+ (R00858, EC 1.8.1.2). Catalysed by sulfite reductase (NADPH) flavoprotein alpha-component: BcanWSM471_20675; sulfite reductase (NADPH) hemoprotein beta-component: BcanWSM471_06190.

## Cysteine biosynthesis, serine => cysteine (module M00021, complete in this genome)
1) L-Serine => O-Acetyl-L-serine. L-Serine + Acetyl-CoA <=> O-Acetyl-L-serine + CoA (R00586, EC 2.3.1.30). Catalysed by serine O-acetyltransferase: cysE (BcanWSM471_24690), BcanWSM471_31225.
2) O-Acetyl-L-serine + Hydrogen sulfide => L-Cysteine. O-Acetyl-L-serine + Hydrogen sulfide <=> L-Cysteine + Acetate (R00897, EC 2.5.1.47). Catalysed by cysteine synthase: BcanWSM471_02725, BcanWSM471_20005, cysK (BcanWSM471_20990).

## Dimethylsulfoniopropionate (DMSP) degradation, demethylation pathway, DMSP => methanethiol (module M00990, partly present)
1) S,S-Dimethyl-beta-propiothetin => 3-(Methylthio)propanoate. Reaction R10333. No gene is listed for this step.
2) 3-(Methylthio)propanoate => 3-(Methylthio)propanoyl-CoA. ATP + 3-(Methylthio)propanoate + CoA <=> AMP + Diphosphate + 3-(Methylthio)propanoyl-CoA (R10820, EC 6.2.1.44). Catalysed by 3-(methylthio)propionyl---CoA ligase: BcanWSM471_12280, BcanWSM471_16735, BcanWSM471_20310.
3) 3-(Methylthio)propanoyl-CoA => 3-(Methylthio)acryloyl-CoA. 3-(Methylthio)propanoyl-CoA + Acceptor <=> 3-(Methylthio)acryloyl-CoA + Reduced acceptor (R11130, EC 1.3.99.41). Catalysed by 3-(methylsulfanyl)propanoyl-CoA dehydrogenase: BcanWSM471_04970, BcanWSM471_12465.
4) 3-(Methylthio)acryloyl-CoA => Methanethiol + Acetaldehyde. 3-(Methylthio)acryloyl-CoA + 2 H2O <=> Acetaldehyde + Methanethiol + CoA + CO2 (R10936, EC 4.2.1.155). Catalysed by (methylthio)acryloyl-CoA hydratase: BcanWSM471_05700.

## Further reactions
  Thiosulfate => Sulfate. Thiosulfate + 5 H2O + 8 Ferricytochrome c <=> 2 Sulfate + 8 Ferrocytochrome c + 10 H+ (R10151). Catalysed by L-cysteine S-thiosulfotransferase: soxA (BcanWSM471_13020), soxA (BcanWSM471_35780); L-cysteine S-thiosulfotransferase: soxX (BcanWSM471_13035), soxX (BcanWSM471_35765); S-sulfosulfanyl-L-cysteine sulfohydrolase: soxB (BcanWSM471_35790); sulfane dehydrogenase subunit SoxC: soxC (BcanWSM471_27110), soxC (BcanWSM471_28630); sulfur-oxidizing protein SoxY: BcanWSM471_13030, BcanWSM471_27490, soxY (BcanWSM471_35770); sulfur-oxidizing protein SoxZ: soxZ (BcanWSM471_13025), soxZ (BcanWSM471_35775); S-disulfanyl-L-cysteine oxidoreductase SoxD: BcanWSM471_27105, BcanWSM471_28625.
  Hydrogen sulfide => Sulfur. Hydrogen sulfide + 2 Ferricytochrome c <=> Sulfur + 2 Ferrocytochrome c + 2 H+ (R09499, EC 1.8.2.3). Catalysed by sulfide dehydrogenase [flavocytochrome c] flavoprotein chain: BcanWSM471_13040.
  3'-Phosphoadenylyl sulfate => Adenylyl sulfate. 3'-Phosphoadenylyl sulfate + H2O <=> Adenylyl sulfate + Orthophosphate (R00508, EC 3.1.3.7). Catalysed by 3'(2'), 5'-bisphosphate nucleotidase: BcanWSM471_09100, cysQ (BcanWSM471_26645).
  Sulfite => Sulfate. Sulfite + H2O + 2 Ferricytochrome c <=> Sulfate + 2 Ferrocytochrome c + 2 H+ (R00528, EC 1.8.2.1). Catalysed by sulfite dehydrogenase (cytochrome) subunit B: BcanWSM471_31860; sulfite dehydrogenase (cytochrome) subunit A: BcanWSM471_31855.
  O-Succinyl-L-homoserine + Hydrogen sulfide => Succinate + L-Homocysteine. O-Succinyl-L-homoserine + Hydrogen sulfide <=> L-Homocysteine + Succinate (R01288, EC 2.5.1.-). Catalysed by O-succinylhomoserine sulfhydrylase: BcanWSM471_35320.
  Hydrogen sulfide => Polysulfide. n Hydrogen sulfide + n Quinone <=> Polysulfide + n Hydroquinone (R10152, EC 1.8.5.4). Catalysed by sulfide:quinone oxidoreductase: BcanWSM471_25620.
  Methanethiol => Dimethyl sulfide. S-Adenosyl-L-methionine + Methanethiol <=> S-Adenosyl-L-homocysteine + Dimethyl sulfide (R11546, EC 2.1.1.334). Catalysed by methanethiol S-methyltransferase: BcanWSM471_05235, BcanWSM471_25480.
  Thiosulfate => Sulfite. Thiosulfate + Cyanide ion <=> Sulfite + Thiocyanate (R01931, EC 2.8.1.1). Catalysed by thiosulfate/3-mercaptopyruvate sulfurtransferase: BcanWSM471_11880, BcanWSM471_25455, sseA (BcanWSM471_29520).
  L-Homoserine => O-Succinyl-L-homoserine. Succinyl-CoA + L-Homoserine <=> CoA + O-Succinyl-L-homoserine (R01777, EC 2.3.1.46). Catalysed by homoserine O-acetyltransferase/O-succinyltransferase: BcanWSM471_05605, BcanWSM471_29440, BcanWSM471_34050; homoserine O-succinyltransferase/O-acetyltransferase: BcanWSM471_02700.
  Alkanesulfonate => Sulfite. Alkanesulfonate + Reduced FMN + Oxygen <=> Aldehyde + FMN + Sulfite + H2O (R07210, EC 1.14.14.5). Catalysed by alkanesulfonate monooxygenase: BcanWSM471_09355.
  Methanesulfonic acid => Sulfite. Methanesulfonic acid + Reduced FMN + Oxygen <=> FMN + Sulfite + H2O + Formaldehyde (R10206, EC 1.14.14.34, 1.14.14.5). Catalysed by alkanesulfonate monooxygenase: BcanWSM471_09355.

## Other genes on the map
  BcanWSM471_06205: sulfate ABC transporter substrate-binding protein [K23163]
  cysT (BcanWSM471_06210): sulfate ABC transporter permease subunit CysT [K02046]
  cysW (BcanWSM471_06215): sulfate ABC transporter permease subunit CysW [K02047]
  BcanWSM471_06220: sulfate ABC transporter ATP-binding protein [K02045; EC 7.3.2.3]
  BcanWSM471_29185: ABC transporter substrate-binding protein [K15551]
  BcanWSM471_29190: ABC transporter permease subunit [K15552]
  BcanWSM471_02355: ABC transporter substrate-binding protein [K15553]
  BcanWSM471_06655: ABC transporter substrate-binding protein [K15553]
  BcanWSM471_15250: ABC transporter substrate-binding protein [K15553]
  BcanWSM471_28420: ABC transporter substrate-binding protein [K15553]
  BcanWSM471_36245: aliphatic sulfonate ABC transporter substrate-binding protein [K15553]
  BcanWSM471_02365: ABC transporter permease [K15554]
  BcanWSM471_06650: ABC transporter permease [K15554]
  BcanWSM471_15245: ABC transporter permease [K15554]
  BcanWSM471_28430: ABC transporter permease [K15554]
  BcanWSM471_36240: ABC transporter permease [K15554]
  BcanWSM471_02360: ABC transporter ATP-binding protein [K15555; EC 7.6.2.14]
  BcanWSM471_06645: ABC transporter ATP-binding protein [K15555; EC 7.6.2.14]
  BcanWSM471_15240: ABC transporter ATP-binding protein [K15555; EC 7.6.2.14]
  BcanWSM471_28435: ABC transporter ATP-binding protein [K15555; EC 7.6.2.14]
  BcanWSM471_36235: ABC transporter ATP-binding protein [K15555; EC 7.6.2.14]

## Modules complete in this genome
  Cysteine biosynthesis, serine => cysteine (M00021)
  Assimilatory sulfate reduction, sulfate => H2S (M00176)
  Sulfur oxidation, SOX system, thiosulfate => sulfate (M00595)
